Pathway: Purine metabolism - Burkholderia mallei NCTC 10247
KEGG pathway bmaz00230
Organism: Burkholderia mallei NCTC 10247 (Prokaryotes > Bacteria > Betaproteobacteria > Burkholderia)
Genes are placed on KEGG's reference pathway by orthology. The organism may not use every step.
Class: Metabolism > Nucleotide metabolism

[De novo purine biosynthesis, PRPP + glutamine => IMP (module M00048, complete in this genome)]
Step 1: 5-Phospho-alpha-D-ribose 1-diphosphate + L-Glutamine => 5-Phosphoribosylamine. 5-Phosphoribosylamine + Diphosphate + L-Glutamate <=> L-Glutamine + 5-Phospho-alpha-D-ribose 1-diphosphate + H2O (R01072, EC 2.4.2.14). Catalysed by amidophosphoribosyltransferase: purF (BM44_3227).
Step 2: 5-Phosphoribosylamine => 5'-Phosphoribosylglycinamide. ATP + 5-Phosphoribosylamine + Glycine <=> ADP + Orthophosphate + 5'-Phosphoribosylglycinamide (R04144, EC 6.3.4.13). Catalysed by phosphoribosylamine---glycine ligase: purD (BM44_2650).
Step 3: 5'-Phosphoribosylglycinamide => 5'-Phosphoribosyl-N-formylglycinamide. 10-Formyltetrahydrofolate + 5'-Phosphoribosylglycinamide <=> Tetrahydrofolate + 5'-Phosphoribosyl-N-formylglycinamide (R04325, EC 2.1.2.2). Catalysed by phosphoribosylglycinamide formyltransferase 1: purN (BM44_1119). Alternatively: Formate + ATP + 5'-Phosphoribosylglycinamide <=> ADP + Orthophosphate + 5'-Phosphoribosyl-N-formylglycinamide (R06974, EC 6.3.1.21). Catalysed by phosphoribosylglycinamide formyltransferase 2: purT (BM44_2682).
Step 4: 5'-Phosphoribosyl-N-formylglycinamide => 2-(Formamido)-N1-(5'-phosphoribosyl)acetamidine. ATP + 5'-Phosphoribosyl-N-formylglycinamide + L-Glutamine + H2O <=> ADP + Orthophosphate + 2-(Formamido)-N1-(5'-phosphoribosyl)acetamidine + L-Glutamate (R04463, EC 6.3.5.3). Catalysed by phosphoribosylformylglycinamidine synthase: purL (BM44_1896).
Step 5: 2-(Formamido)-N1-(5'-phosphoribosyl)acetamidine => Aminoimidazole ribotide. ATP + 2-(Formamido)-N1-(5'-phosphoribosyl)acetamidine <=> ADP + Orthophosphate + Aminoimidazole ribotide (R04208, EC 6.3.3.1). Catalysed by phosphoribosylformylglycinamidine cyclo-ligase: purM (BM44_1045).
Step 6: Aminoimidazole ribotide => 5-Carboxyamino-1-(5-phospho-D-ribosyl)imidazole. ATP + Aminoimidazole ribotide + HCO3- <=> ADP + Orthophosphate + 5-Carboxyamino-1-(5-phospho-D-ribosyl)imidazole (R07404, EC 6.3.4.18). Catalysed by 5-(carboxyamino)imidazole ribonucleotide synthase: purK (BM44_2927).
Step 7: 5-Carboxyamino-1-(5-phospho-D-ribosyl)imidazole <=> 1-(5-Phospho-D-ribosyl)-5-amino-4-imidazolecarboxylate (R07405, EC 5.4.99.18). Catalysed by 5-(carboxyamino)imidazole ribonucleotide mutase: purE (BM44_2928).
Step 8: 1-(5-Phospho-D-ribosyl)-5-amino-4-imidazolecarboxylate <=> 1-(5'-Phosphoribosyl)-5-amino-4-(N-succinocarboxamide)-imidazole. ATP + 1-(5-Phospho-D-ribosyl)-5-amino-4-imidazolecarboxylate + L-Aspartate <=> ADP + Orthophosphate + 1-(5'-Phosphoribosyl)-5-amino-4-(N-succinocarboxamide)-imidazole (R04591, EC 6.3.2.6). Catalysed by phosphoribosylaminoimidazole-succinocarboxamide synthase: purC (BM44_2929).
Step 9: 1-(5'-Phosphoribosyl)-5-amino-4-(N-succinocarboxamide)-imidazole <=> 1-(5'-Phosphoribosyl)-5-amino-4-imidazolecarboxamide. 1-(5'-Phosphoribosyl)-5-amino-4-(N-succinocarboxamide)-imidazole <=> Fumarate + 1-(5'-Phosphoribosyl)-5-amino-4-imidazolecarboxamide (R04559, EC 4.3.2.2). Catalysed by adenylosuccinate lyase: purB (BM44_691).
Step 10: 1-(5'-Phosphoribosyl)-5-amino-4-imidazolecarboxamide => 1-(5'-Phosphoribosyl)-5-formamido-4-imidazolecarboxamide. 10-Formyltetrahydrofolate + 1-(5'-Phosphoribosyl)-5-amino-4-imidazolecarboxamide <=> Tetrahydrofolate + 1-(5'-Phosphoribosyl)-5-formamido-4-imidazolecarboxamide (R04560, EC 2.1.2.3). Catalysed by phosphoribosylaminoimidazolecarboxamide formyltransferase / IMP cyclohydrolase: purH (BM44_769).
Step 11: 1-(5'-Phosphoribosyl)-5-formamido-4-imidazolecarboxamide <=> IMP. IMP + H2O <=> 1-(5'-Phosphoribosyl)-5-formamido-4-imidazolecarboxamide (R01127, EC 3.5.4.10). Catalysed by phosphoribosylaminoimidazolecarboxamide formyltransferase / IMP cyclohydrolase: purH.

[Adenine ribonucleotide degradation, AMP => Urate (module M00958, complete in this genome)]
Step 1: AMP => IMP. Reaction R00181. No gene is listed for this step.
Step 2: IMP => Inosine. IMP + H2O <=> Inosine + Orthophosphate (R01126, EC 3.1.3.5). Catalysed by 5'/3'-nucleotidase: surE (BM44_1979).
Step 3: From the substrate of step 1: AMP => Adenosine. AMP + H2O <=> Adenosine + Orthophosphate (R00183, EC 3.1.3.5). Catalysed by 5'/3'-nucleotidase: surE.
Step 4: Adenosine => Inosine. Adenosine + H2O <=> Inosine + Ammonia (R01560, EC 3.5.4.4). Catalysed by purine-nucleoside/S-methyl-5'-thioadenosine phosphorylase / adenosine deaminase: BM44_2010.
Step 5: Inosine <=> Hypoxanthine. Inosine + Orthophosphate <=> Hypoxanthine + alpha-D-Ribose 1-phosphate (R01863, EC 2.4.2.1). Catalysed by purine-nucleoside/S-methyl-5'-thioadenosine phosphorylase / adenosine deaminase: BM44_2010.
Step 6: Hypoxanthine => Xanthine. Hypoxanthine + NAD+ + H2O <=> Xanthine + NADH + H+ (R01768, EC 1.17.1.4). Catalysed by xanthine dehydrogenase small subunit: xdhA (BM44_1307); xanthine dehydrogenase large subunit: xdhB (BM44_1308).
Step 7: Xanthine => Urate. Xanthine + NAD+ + H2O <=> Urate + NADH + H+ (R02103, EC 1.17.1.4). Catalysed by xanthine dehydrogenase small subunit: xdhA; xanthine dehydrogenase large subunit: xdhB.

[Guanine ribonucleotide biosynthesis, IMP => GDP,GTP (module M00050, complete in this genome)]
Step 1: IMP => Xanthosine 5'-phosphate. IMP + NAD+ + H2O <=> Xanthosine 5'-phosphate + NADH + H+ (R01130, EC 1.1.1.205). Catalysed by IMP dehydrogenase: guaB (BM44_1828).
Step 2: Xanthosine 5'-phosphate => GMP. ATP + Xanthosine 5'-phosphate + Ammonia <=> AMP + Diphosphate + GMP (R01230, EC 6.3.5.2). Catalysed by GMP synthase (glutamine-hydrolysing): guaA (BM44_1830), BM44_370. Alternatively: ATP + Xanthosine 5'-phosphate + L-Glutamine + H2O <=> AMP + Diphosphate + GMP + L-Glutamate (R01231, EC 6.3.5.2). Catalysed by GMP synthase (glutamine-hydrolysing): guaA, BM44_370.
Step 3: GMP <=> GDP. ATP + GMP <=> ADP + GDP (R00332, EC 2.7.4.8). Catalysed by guanylate kinase: gmk (BM44_1252).
Step 4: GDP <=> GTP. ATP + GDP <=> ADP + GTP (R00330, EC 2.7.4.6). Catalysed by nucleoside-diphosphate kinase: BM44_1987.

[Adenine ribonucleotide biosynthesis, IMP => ADP,ATP (module M00049, complete in this genome)]
Step 1: IMP => N6-(1,2-Dicarboxyethyl)-AMP. GTP + IMP + L-Aspartate <=> GDP + Orthophosphate + N6-(1,2-Dicarboxyethyl)-AMP (R01135, EC 6.3.4.4). Catalysed by adenylosuccinate synthase: purA (BM44_2001).
Step 2: N6-(1,2-Dicarboxyethyl)-AMP => AMP. N6-(1,2-Dicarboxyethyl)-AMP <=> Fumarate + AMP (R01083, EC 4.3.2.2). Catalysed by adenylosuccinate lyase: purB.
Step 3: AMP <=> ADP. ATP + AMP <=> 2 ADP (R00127, EC 2.7.4.3). Catalysed by adenylate kinase: adk (BM44_1086).
Step 4: ADP <=> ATP. ATP + NDP <=> ADP + Nucleoside triphosphate (R00331, EC 2.7.4.6). Catalysed by nucleoside-diphosphate kinase: BM44_1987.

[Deoxyribonucleotide biosynthesis, ADP/GDP/CDP/UDP => dATP/dGTP/dCTP/dUTP (module M00053, complete in this genome)]
Step 1: ADP => dADP. dADP + Thioredoxin disulfide + H2O <=> Thioredoxin + ADP (R02017, EC 1.17.4.1). Catalysed by ribonucleoside-diphosphate reductase alpha chain: BM44_3735, BM44_96; ribonucleoside-diphosphate reductase beta chain: BM44_95.
Step 2: dADP <=> dATP. ATP + dADP <=> ADP + dATP (R01137, EC 2.7.4.6). Catalysed by nucleoside-diphosphate kinase: BM44_1987.
Step 3: New starting compound: GDP => dGDP. dGDP + Thioredoxin disulfide + H2O <=> GDP + Thioredoxin (R02019, EC 1.17.4.1). Catalysed by ribonucleoside-diphosphate reductase alpha chain: BM44_3735, BM44_96; ribonucleoside-diphosphate reductase beta chain: BM44_95.
Step 4: dGDP <=> dGTP. ATP + dGDP <=> ADP + dGTP (R01857, EC 2.7.4.6). Catalysed by nucleoside-diphosphate kinase: BM44_1987.
Step 5: New starting compound: CDP => dCDP. dCDP + Thioredoxin disulfide + H2O <=> Thioredoxin + CDP (R02024, EC 1.17.4.1). Catalysed by ribonucleoside-diphosphate reductase alpha chain: BM44_3735, BM44_96; ribonucleoside-diphosphate reductase beta chain: BM44_95.
Step 6: dCDP => dCTP. ATP + dCDP <=> ADP + dCTP (R02326, EC 2.7.4.6). Catalysed by nucleoside-diphosphate kinase: BM44_1987.
Step 7: New starting compound: UDP => dUDP. dUDP + Thioredoxin disulfide + H2O <=> Thioredoxin + UDP (R02018, EC 1.17.4.1). Catalysed by ribonucleoside-diphosphate reductase alpha chain: BM44_3735, BM44_96; ribonucleoside-diphosphate reductase beta chain: BM44_95.
Step 8: dUDP => dUTP. ATP + dUDP <=> ADP + dUTP (R02331, EC 2.7.4.6). Catalysed by nucleoside-diphosphate kinase: BM44_1987.

[Guanine ribonucleotide degradation, GMP => Urate (module M00959, complete in this genome)]
Step 1: GMP => Guanosine. GMP + H2O <=> Guanosine + Orthophosphate (R01227, EC 3.1.3.5). Catalysed by 5'/3'-nucleotidase: surE.
Step 2: Guanosine <=> Guanine. Guanosine + Orthophosphate <=> Guanine + alpha-D-Ribose 1-phosphate (R02147, EC 2.4.2.1). Catalysed by purine-nucleoside/S-methyl-5'-thioadenosine phosphorylase / adenosine deaminase: BM44_2010.
Step 3: Guanine => Xanthine. Guanine + H2O <=> Xanthine + Ammonia (R01676, EC 3.5.4.3). Catalysed by guanine deaminase: guaD (BM44_2823).
Step 4: Xanthine => Urate. Reaction R02103 (xdhA, xdhB), as in step 7 of module M00958.

[Purine degradation, xanthine => urea (module M00546, partly present)]
Step 1: Xanthine => Urate. Reaction R02103 (xdhA, xdhB), as in step 7 of module M00958.
Step 2: Urate => 5-Hydroxyisourate. Reaction R02106 or R09514. No gene is listed for this step.
Step 3: 5-Hydroxyisourate => 5-Hydroxy-2-oxo-4-ureido-2,5-dihydro-1H-imidazole-5-carboxylate. Reaction R06601. No gene is listed for this step.
Step 4: 5-Hydroxy-2-oxo-4-ureido-2,5-dihydro-1H-imidazole-5-carboxylate => (S)-Allantoin. 5-Hydroxy-2-oxo-4-ureido-2,5-dihydro-1H-imidazole-5-carboxylate <=> (S)-Allantoin + CO2 (R06604, EC 4.1.1.97). Catalysed by 2-oxo-4-hydroxy-4-carboxy-5-ureidoimidazoline decarboxylase: uraD (BM44_1843).
Step 5: (S)-Allantoin <=> Allantoate. (S)-Allantoin + H2O <=> Allantoate (R02425, EC 3.5.2.5). Catalysed by allantoinase: BM44_1842.
Step 6: Allantoate <=> Urea. Allantoate + H2O <=> (S)-Ureidoglycolate + Urea (R02422, EC 3.5.3.4). Catalysed by allantoicase: alc (BM44_1844), alc (BM44_673).

[Further reactions]
D-Ribose 5-phosphate => 5-Phospho-alpha-D-ribose 1-diphosphate. ATP + D-Ribose 5-phosphate <=> AMP + 5-Phospho-alpha-D-ribose 1-diphosphate (R01049, EC 2.7.6.1). Catalysed by ribose-phosphate pyrophosphokinase: prs (BM44_416).
1-(5'-Phosphoribosyl)-5-amino-4-imidazolecarboxamide <=> 5-Amino-4-imidazolecarboxyamide. 1-(5'-Phosphoribosyl)-5-amino-4-imidazolecarboxamide + Diphosphate <=> 5-Amino-4-imidazolecarboxyamide + 5-Phospho-alpha-D-ribose 1-diphosphate (R04378, EC 2.4.2.7). Catalysed by adenine phosphoribosyltransferase: BM44_396.
AMP => Adenine. AMP + H2O <=> Adenine + D-Ribose 5-phosphate (R00182, EC 3.2.2.4). Catalysed by AMP nucleosidase: amn (BM44_3387).
Adenine => Hypoxanthine. Adenine + H2O <=> Hypoxanthine + Ammonia (R01244, EC 3.5.4.2). Catalysed by adenine deaminase: add (BM44_2821).
Hypoxanthine => IMP. IMP + Diphosphate <=> Hypoxanthine + 5-Phospho-alpha-D-ribose 1-diphosphate (R01132, EC 2.4.2.8). Catalysed by hypoxanthine phosphoribosyltransferase: BM44_101.
dAMP <=> dADP. ATP + dAMP <=> ADP + dADP (R01547, EC 2.7.4.3). Catalysed by adenylate kinase: adk.
dAMP <=> Deoxyadenosine. dAMP + H2O <=> Deoxyadenosine + Orthophosphate (R02088, EC 3.1.3.5). Catalysed by 5'/3'-nucleotidase: surE.
AMP <=> Adenine. AMP + Diphosphate <=> Adenine + 5-Phospho-alpha-D-ribose 1-diphosphate (R00190, EC 2.4.2.7). Catalysed by adenine phosphoribosyltransferase: BM44_396.
Adenosine <=> AMP. ATP + Adenosine <=> ADP + AMP (R00185, EC 2.7.1.20). Catalysed by adenosine kinase: BM44_91.
Adenosine <=> Adenine. Adenosine + Orthophosphate <=> Adenine + alpha-D-Ribose 1-phosphate (R01561, EC 2.4.2.1). Catalysed by purine-nucleoside/S-methyl-5'-thioadenosine phosphorylase / adenosine deaminase: BM44_2010.
Xanthine => Xanthosine 5'-phosphate. Xanthosine 5'-phosphate + Diphosphate <=> Xanthine + 5-Phospho-alpha-D-ribose 1-diphosphate (R02142, EC 2.4.2.8). Catalysed by hypoxanthine phosphoribosyltransferase: BM44_101.
Xanthosine 5'-phosphate => Xanthosine. Xanthosine 5'-phosphate + H2O <=> Xanthosine + Orthophosphate (R02719, EC 3.1.3.5). Catalysed by 5'/3'-nucleotidase: surE.
(S)-Allantoin <=> (R)(-)-Allantoin (R03925, EC 5.1.99.3). Catalysed by allantoin racemase: BM44_1841.
(S)-Ureidoglycolate <=> Urea + Glyoxylate. (S)-Ureidoglycolate <=> Glyoxylate + Urea (R00776, EC 4.3.2.3). Catalysed by ureidoglycolate lyase: BM44_1846, BM44_675; ureidoglycolate lyase: BM44_3333.
Urea => HCO3- + Ammonia. Urea + 2 H2O <=> HCO3- + 2 Ammonia (R13420, EC 3.5.1.5). Catalysed by urease subunit alpha: ureC (BM44_1170); urease subunit beta: ureB (BM44_1171); urease subunit gamma: ureA (BM44_1172).
Carbamoyl phosphate => HCO3- + Ammonia. ATP + Ammonia + HCO3- <=> ADP + Carbamoyl phosphate + H2O (R00150, EC 2.7.2.2). Catalysed by carbamate kinase: arcC (BM44_2167).
P1,P4-Bis(5'-adenosyl)tetraphosphate => ADP. P1,P4-Bis(5'-adenosyl)tetraphosphate + H2O <=> 2 ADP (R00125, EC 3.6.1.41). Catalysed by bis(5'-nucleosyl)-tetraphosphatase (symmetrical): apaH (BM44_1349).
ATP => 3',5'-Cyclic AMP. ATP <=> 3',5'-Cyclic AMP + Diphosphate (R00089, EC 4.6.1.1). Catalysed by adenylate cyclase: BM44_825.
3',5'-Cyclic AMP => AMP. 3',5'-Cyclic AMP + H2O <=> AMP (R00191, EC 3.1.4.53). Catalysed by 3',5'-cyclic-AMP phosphodiesterase: BM44_2526.
ATP => dATP. ATP + Formate <=> dATP + CO2 + H2O (R11634, EC 1.1.98.6). Catalysed by ribonucleoside-triphosphate reductase (formate): nrdD (BM44_1489).
Guanine => GMP. GMP + Diphosphate <=> Guanine + 5-Phospho-alpha-D-ribose 1-diphosphate (R01229, EC 2.4.2.8). Catalysed by hypoxanthine phosphoribosyltransferase: BM44_101.
dGTP => dGMP. dGTP + H2O <=> dGMP + Diphosphate (R01855, EC 3.6.1.-). Catalysed by XTP/dITP diphosphohydrolase: rdgB (BM44_1249).
dGMP <=> Deoxyguanosine. dGMP + H2O <=> Deoxyguanosine + Orthophosphate (R01968, EC 3.1.3.5). Catalysed by 5'/3'-nucleotidase: surE.
dGMP <=> dGDP. ATP + dGMP <=> ADP + dGDP (R02090, EC 2.7.4.8). Catalysed by guanylate kinase: gmk.
N6-Succino-2-amino-2'-deoxyadenylate => dZMP. N6-Succino-2-amino-2'-deoxyadenylate <=> dZMP + Fumarate (R12851, EC 4.3.2.2). Catalysed by adenylosuccinate lyase: purB.
dZMP => dZDP. dZMP + ATP <=> dZDP + ADP (R12852, EC 2.7.4.8). Catalysed by guanylate kinase: gmk.
dZDP => dZTP. dZDP + ATP <=> dZTP + ADP (R12853, EC 2.7.4.6). Catalysed by nucleoside-diphosphate kinase: BM44_1987.
dGTP => Deoxyguanosine. dGTP + H2O <=> Deoxyguanosine + Triphosphate (R01856, EC 3.1.5.1). Catalysed by dGTPase: dgt (BM44_539).
GTP => Guanosine 3'-diphosphate 5'-triphosphate. ATP + GTP <=> AMP + Guanosine 3'-diphosphate 5'-triphosphate (R00429, EC 2.7.6.5). Catalysed by GTP pyrophosphokinase: BM44_2125; GTP diphosphokinase / guanosine-3',5'-bis(diphosphate) 3'-diphosphatase: BM44_1254.
Guanosine 3'-diphosphate 5'-triphosphate <=> Guanosine 3',5'-bis(diphosphate). Guanosine 3'-diphosphate 5'-triphosphate + H2O <=> Guanosine 3',5'-bis(diphosphate) + Orthophosphate (R03409, EC 3.6.1.11, 3.6.1.40). Catalysed by exopolyphosphatase / guanosine-5'-triphosphate,3'-diphosphate pyrophosphatase: BM44_2449.
Guanosine 3',5'-bis(diphosphate) <=> GDP. Guanosine 3',5'-bis(diphosphate) + H2O <=> GDP + Diphosphate (R00336, EC 3.1.7.2). Catalysed by GTP diphosphokinase / guanosine-3',5'-bis(diphosphate) 3'-diphosphatase: BM44_1254.
GTP => 3',5'-Cyclic GMP. GTP <=> 3',5'-Cyclic GMP + Diphosphate (R00434, EC 4.6.1.1). Catalysed by adenylate cyclase: BM44_825.
GTP => dGTP. GTP + Formate <=> dGTP + CO2 + H2O (R11633, EC 1.1.98.6). Catalysed by ribonucleoside-triphosphate reductase (formate): nrdD.
IDP <=> ITP. ATP + IDP <=> ADP + ITP (R00722, EC 2.7.4.6). Catalysed by nucleoside-diphosphate kinase: BM44_1987.
ITP => IMP. ITP + H2O <=> IMP + Diphosphate (R00720, EC 3.6.1.66). Catalysed by XTP/dITP diphosphohydrolase: rdgB.
ADP-ribose => D-Ribose 5-phosphate. ADP-ribose + H2O <=> AMP + D-Ribose 5-phosphate (R01054, EC 3.6.1.13, 3.6.1.-). Catalysed by ADP-ribose diphosphatase: BM44_2583.
alpha-D-Ribose 1-phosphate <=> D-Ribose 5-phosphate (R01057, EC 5.4.2.2). Catalysed by phosphomannomutase / phosphoglucomutase: BM44_1163.
XTP => Xanthosine 5'-phosphate. XTP + H2O <=> Xanthosine 5'-phosphate + Diphosphate (R02720, EC 3.6.1.66). Catalysed by XTP/dITP diphosphohydrolase: rdgB.
dIDP <=> dITP. ATP + dIDP <=> ADP + dITP (R03530, EC 2.7.4.6). Catalysed by nucleoside-diphosphate kinase: BM44_1987.
dITP => 2'-Deoxyinosine 5'-phosphate. dITP + H2O <=> 2'-Deoxyinosine 5'-phosphate + Diphosphate (R03531, EC 3.6.1.66). Catalysed by XTP/dITP diphosphohydrolase: rdgB.
2',3'-Cyclic AMP => 3'-AMP. 2',3'-Cyclic AMP + H2O <=> 3'-AMP (R03537, EC 3.1.4.16). Catalysed by 2',3'-cyclic-nucleotide 2'-phosphodiesterase / 3'-nucleotidase: cpdB (BM44_167).
3'-AMP => Adenosine. 3'-AMP + H2O <=> Adenosine + Orthophosphate (R01562, EC 3.1.3.6). Catalysed by 2',3'-cyclic-nucleotide 2'-phosphodiesterase / 3'-nucleotidase: cpdB; 5'/3'-nucleotidase: surE.
2',3'-Cyclic GMP => Guanosine 3'-phosphate. 2',3'-Cyclic GMP + H2O <=> Guanosine 3'-phosphate (R05135, EC 3.1.4.16). Catalysed by 2',3'-cyclic-nucleotide 2'-phosphodiesterase / 3'-nucleotidase: cpdB.
Guanosine 3'-phosphate => Guanosine. Guanosine 3'-phosphate + H2O <=> Guanosine + Orthophosphate (R02148, EC 3.1.3.6). Catalysed by 2',3'-cyclic-nucleotide 2'-phosphodiesterase / 3'-nucleotidase: cpdB; 5'/3'-nucleotidase: surE.
Sulfate => Adenylyl sulfate. ATP + Sulfate <=> Diphosphate + Adenylyl sulfate (R00529, EC 2.7.7.4). Catalysed by sulfate adenylyltransferase subunit 1: cysN (BM44_1518); sulfate adenylyltransferase subunit 2: cysD (BM44_1517), cysD (BM44_1738).
Adenylyl sulfate => 3'-Phosphoadenylyl sulfate. ATP + Adenylyl sulfate <=> ADP + 3'-Phosphoadenylyl sulfate (R00509, EC 2.7.1.25). Catalysed by adenylylsulfate kinase: cysC (BM44_1496), cysC (BM44_1721), cysC (BM44_3519).

[Compounds on the reference map, across all species]
ATP; ADP; CO2; Ammonia; AMP; GDP; Glycine; DNA; GTP; RNA; Glyoxylate; 3'-Phosphoadenylyl sulfate; Adenosine 3',5'-bisphosphate; Sulfate; L-Glutamine; ITP; Urea; IDP; D-Ribose 5-phosphate; 5-Phospho-alpha-D-ribose 1-diphosphate; IMP; dATP; GMP; Adenine; Carbamoyl phosphate; dADP; Oxalate; Adenosine; Adenylyl sulfate; Guanine; Hypoxanthine; dGTP; HCO3-; Inosine; ADP-ribose; Deoxyguanosine; dAMP; dGDP; dGMP; Urate; Xanthine; Guanosine; Allantoate; Deoxyadenosine; 3',5'-Cyclic AMP; (S)-Ureidoglycolate; alpha-D-Ribose 1-phosphate; Xanthosine 5'-phosphate; XTP; Oxalureate; 3',5'-Cyclic GMP; Guanosine 3',5'-bis(diphosphate); P1,P4-Bis(5'-adenosyl)tetraphosphate; P1,P4-Bis(5'-guanosyl) tetraphosphate; dIDP; dITP; 3'-AMP; Oxamate; Xanthosine; (S)-Ureidoglycine; (R)(-)-Allantoin; (S)-Allantoin; 2',3'-Cyclic AMP; N-Formiminoglycine; 5-Phosphoribosylamine; Aminoimidazole ribotide; Adenosine tetraphosphate; Inosine 5'-tetraphosphate; N6-(1,2-Dicarboxyethyl)-AMP; 5'-Phosphoribosylglycinamide; 5-Amino-4-imidazolecarboxyamide; 5'-Phosphoribosyl-N-formylglycinamide; P1,P4-Bis(5'-xanthosyl) tetraphosphate; Guanosine 3'-diphosphate 5'-triphosphate; 2-(Formamido)-N1-(5'-phosphoribosyl)acetamidine; 1-(5'-Phosphoribosyl)-5-amino-4-imidazolecarboxamide; 1-(5'-Phosphoribosyl)-5-formamido-4-imidazolecarboxamide; 1-(5-Phospho-D-ribosyl)-5-amino-4-imidazolecarboxylate; 1-(5'-Phosphoribosyl)-5-amino-4-(N-succinocarboxamide)-imidazole; 5-Aminoimidazole; Deoxyinosine; Urate-3-ribonucleoside; 5-Ureido-4-imidazole carboxylate; 5-Amino-4-imidazole carboxylate; Acetyl adenylate; Guanosine 3'-phosphate; 2',3'-Cyclic GMP; Imidazolone; 2'-Deoxyinosine 5'-phosphate; P1,P3-Bis(5'-adenosyl) triphosphate; 5'-Benzoylphosphoadenosine; 5'-Butyrylphosphoinosine; 5-Hydroxyisourate; 5-Hydroxy-2-oxo-4-ureido-2,5-dihydro-1H-imidazole-5-carboxylate; 5-Carboxyamino-1-(5-phospho-D-ribosyl)imidazole; N6-Succino-2-amino-2'-deoxyadenylate; dZMP; dZDP; dZTP; 8-Hydroxyadenine; 2,8-Dihydroxyadenine

[Modules complete in this genome]
De novo purine biosynthesis, PRPP + glutamine => IMP (M00048)
Adenine ribonucleotide biosynthesis, IMP => ADP,ATP (M00049)
Guanine ribonucleotide biosynthesis, IMP => GDP,GTP (M00050)
Deoxyribonucleotide biosynthesis, ADP/GDP/CDP/UDP => dATP/dGTP/dCTP/dUTP (M00053)
PRPP biosynthesis, ribose-5P => PRPP (M00005)
Guanine ribonucleotide degradation, GMP => Urate (M00959)
Adenine ribonucleotide degradation, AMP => Urate (M00958)

[Related pathways]
Pentose phosphate pathway; Arginine biosynthesis; Alanine, aspartate and glutamate metabolism; Glycine, serine and threonine metabolism; Histidine metabolism; Glyoxylate and dicarboxylate metabolism; Thiamine metabolism; Riboflavin metabolism; Folate biosynthesis
